Pentose phosphate pathway in Rheinheimera mangrovi LHK132

Genome GCF_003990335.1 (Gammaproteobacteria); 7 of 8 orthologous groups present.

- Zwf, Glucose-6-phosphate dehydrogenase (COG0364; EC 1.1.1.49): EK374_RS10415 (WP_127022922.1, 490 aa)
  D-glucose 6-phosphate + NADP(+) = 6-phospho-D-glucono-1,5-lactone + NADPH + H(+)
- Pgl, 6-phosphogluconolactonase (COG0363; EC 3.1.1.31): EK374_RS10410 (WP_127022919.1, 231 aa)
  6-phospho-D-glucono-1,5-lactone + H2O = 6-phospho-D-gluconate + H(+)
- Gnd, 6-phosphogluconate dehydrogenase (COG0362; EC 1.1.1.44): EK374_RS09935 (WP_127022701.1, 509 aa)
  6-phospho-D-gluconate + NADP(+) = D-ribulose 5-phosphate + CO2 + NADPH
- Rpe, Ribulose-5-phosphate 3-epimerase (COG0036; EC 5.1.3.1): EK374_RS16525 (WP_127025648.1, 224 aa)
  D-ribulose 5-phosphate = D-xylulose 5-phosphate
- RpiA, Ribose 5-phosphate isomerase A (COG0120; EC 5.3.1.6): EK374_RS06375 (WP_127021197.1, 218 aa)
  aldehydo-D-ribose 5-phosphate = D-ribulose 5-phosphate
- TktA, Transketolase (COG0021; EC 2.2.1.1): EK374_RS12295 (WP_127023926.1, 665 aa), EK374_RS19915 (WP_127026264.1, 662 aa)
  D-sedoheptulose 7-phosphate + D-glyceraldehyde 3-phosphate = aldehydo-D-ribose 5-phosphate + D-xylulose 5-phosphate
- TalB, Transaldolase (COG0176; EC 2.2.1.2): EK374_RS04280 (WP_127020448.1, 318 aa), EK374_RS19910 (WP_127026263.1, 313 aa)
  D-sedoheptulose 7-phosphate + D-glyceraldehyde 3-phosphate = D-erythrose 4-phosphate + beta-D-fructose 6-phosphate
Not found in this genome: RpiB (COG0698)
